Lysine metabolism in Actinomyces hongkongensis HKU8
Subsystem of AGORA2 Actinomyces hongkongensis HKU8, a genome-scale metabolic model of Actinomyces hongkongensis HKU8, version 2.01. It holds 4 reactions and 3 genes.

- LL-2,6-Diaminoheptanedioate <-> meso-2,6-Diaminoheptanedioate in the cytosol. diaminopimelate epimerase (EC 5.1.1.7), encoded by BH719_RS02115.
- meso-2,6-Diaminoheptanedioate + H+ -> CO2 + L-lysine in the cytosol. diaminopimelate decarboxylase (EC 4.1.1.20), encoded by BH719_RS03140.
- L-2-Amino-6-oxopimelate -> H2O + H+ + 2,3,4,5-Tetrahydrodipicolinate in the cytosol. L-2-Amino-6-oxopimelate conversion to 2,3,4,5-Tetrahydrodipicolinate (spontaneous), no gene assigned.
- H2O + Succinyl-CoA + 2,3,4,5-Tetrahydrodipicolinate -> CoA + N-Succinyl-2-L-amino-6-oxoheptanedioate in the cytosol. tetrahydrodipicolinate succinylase (EC 2.3.1.117), encoded by BH719_RS03335.